Organism: Sphingomonas trueperi. Proteins placed by automatic annotation (unreviewed entries).

Member: tRNA (guanine(46)-N(7))-methyltransferase (EC 2.1.1.33). Genes: trmB (GGR89_002605, A0A7X5XZI9)
  guanosine(46) in tRNA + S-adenosyl-L-methionine = N(7)-methylguanosine(46) in tRNA + S-adenosyl-L-homocysteine [RHEA:42708]

Pathway: N(7)-methylguanine-tRNA biosynthesis (trna modification) in Sphingomonas trueperi.
